Organism: Aeoliella mucimassa Pan181, genome GCF_007748035.1 (Planctomycetota); 21 of 21 orthologous groups of one pathway present.

- RpsA, Ribosomal protein S1 (COG0539): Pan181_RS01860 (WP_145245219.1, 536 aa), Pan181_RS18995 (WP_145249102.1, 608 aa)
- RpsB, Ribosomal protein S2 (COG0052): Pan181_RS00470 (WP_231943710.1, 255 aa)
- RpsC, Ribosomal protein S3 (COG0092): Pan181_RS21365 (WP_145249891.1, 231 aa)
- RpsD, Ribosomal protein S4 or related protein (COG0522): Pan181_RS22105 (WP_145250301.1, 209 aa)
- RpsE, Ribosomal protein S5 (COG0098): Pan181_RS21420 (WP_145249923.1, 164 aa)
- RpsF, Ribosomal protein S6 (COG0360): Pan181_RS19050 (WP_145249119.1, 131 aa)
- RpsG, Ribosomal protein S7 (COG0049): Pan181_RS21065 (WP_145249787.1, 156 aa)
- RpsH, Ribosomal protein S8 (COG0096): Pan181_RS21405 (WP_145249914.1, 133 aa)
- RpsI, Ribosomal protein S9 (COG0103): Pan181_RS24330 (WP_197528665.1, 133 aa)
- RpsJ, Ribosomal protein S10 (COG0051): Pan181_RS21330 (WP_145249875.1, 107 aa)
- RpsK, Ribosomal protein S11 (COG0100): Pan181_RS22110 (WP_145250304.1, 131 aa)
- RpsL, Ribosomal protein S12 (COG0048): Pan181_RS21060 (WP_145249785.1, 122 aa)
- RpsM, Ribosomal protein S13 (COG0099): Pan181_RS22115 (WP_197528595.1, 127 aa)
- RpsN, Ribosomal protein S14 (COG0199): Pan181_RS21400 (WP_145249911.1, 61 aa)
- RpsO, Ribosomal protein S15P/S13E (COG0184): Pan181_RS08260 (WP_145246374.1, 89 aa)
- RpsP, Ribosomal protein S16 (COG0228): Pan181_RS20545 (WP_145252369.1, 149 aa)
- RpsQ, Ribosomal protein S17 (COG0186): Pan181_RS21380 (WP_145249900.1, 102 aa)
- RpsR, Ribosomal protein S18 (COG0238): Pan181_RS07965 (WP_197529028.1, 81 aa)
- RpsS, Ribosomal protein S19 (COG0185): Pan181_RS21355 (WP_145249885.1, 88 aa)
- RpsT, Ribosomal protein S20 (COG0268): Pan181_RS11735 (WP_145247013.1, 87 aa)
- RpsU, Ribosomal protein S21 (COG0828): Pan181_RS07615 (WP_145246264.1, 65 aa)

Pathway or system: Ribosome 30S subunit.
